A KEGG organism pathway
Organism: Lawsonibacter asaccharolyticus (Prokaryotes > Bacteria > Clostridia > Lawsonibacter)
Projected from a reference pathway through KEGG orthologs, so not all of it need apply to this organism.

[Reaction sequence 1]
Step 1: L-Glutamate => L-Glutamyl 5-phosphate. ATP + L-Glutamate <=> ADP + L-Glutamyl 5-phosphate (R00239, EC 2.7.2.11). Catalysed by glutamate 5-kinase: proB (L9O85_14590).
Step 2: L-Glutamyl 5-phosphate => L-Glutamate 5-semialdehyde. L-Glutamate 5-semialdehyde + Orthophosphate + NADP+ <=> L-Glutamyl 5-phosphate + NADPH + H+ (R03313, EC 1.2.1.41). Catalysed by glutamate-5-semialdehyde dehydrogenase: L9O85_14585.
Step 3: L-Glutamate 5-semialdehyde <=> (S)-1-Pyrroline-5-carboxylate. L-Glutamate 5-semialdehyde <=> (S)-1-Pyrroline-5-carboxylate + H2O (R03314). Non-enzymatic.
Step 4: (S)-1-Pyrroline-5-carboxylate <=> L-Proline. L-Proline + NADP+ <=> (S)-1-Pyrroline-5-carboxylate + NADPH + H+ (R01251, EC 1.5.1.2). Catalysed by pyrroline-5-carboxylate reductase: proC (L9O85_14595).

[Reaction sequence 2 (genes listed for only part of it)]
Step 1: L-Arginine => Agmatine. L-Arginine <=> Agmatine + CO2 (R00566, EC 4.1.1.19). Catalysed by arginine decarboxylase: L9O85_04540.
Step 2: Agmatine => Putrescine. Agmatine + H2O <=> Putrescine + Urea (R01157, EC 3.5.3.11). Catalysed by agmatinase: speB (L9O85_04550), L9O85_11620.
Step 3: New starting compound: S-Adenosyl-L-methionine => S-Adenosylmethioninamine. Reaction R00178. No gene is listed for this step.
Step 4: S-Adenosylmethioninamine + Putrescine => Spermidine. S-Adenosylmethioninamine + Putrescine <=> 5'-Methylthioadenosine + Spermidine (R01920, EC 2.5.1.16). Catalysed by spermidine synthase: speE (L9O85_04545).

[Further reactions]
- N4-Acetylaminobutanal => 4-Acetamidobutanoate. N4-Acetylaminobutanal + NAD+ + H2O <=> 4-Acetamidobutanoate + NADH + H+ (R05050, EC 1.2.1.3). Catalysed by aldehyde dehydrogenase (NAD+): L9O85_06235.
- (S)-1-Pyrroline-5-carboxylate <=> L-Proline. L-Proline + NAD+ <=> (S)-1-Pyrroline-5-carboxylate + NADH + H+ (R01248, EC 1.5.1.2). Catalysed by pyrroline-5-carboxylate reductase: proC.
- 4-Guanidinobutanamide => 4-Guanidinobutanoate. 4-Guanidinobutanamide + H2O <=> 4-Guanidinobutanoate + Ammonia (R03180, EC 3.5.1.4). Catalysed by amidase: L9O85_13255.
- 4-Aminobutyraldehyde => 4-Aminobutanoate. 4-Aminobutyraldehyde + NADP+ + H2O <=> 4-Aminobutanoate + NADPH + H+ (R01986, EC 1.2.1.3). Catalysed by aldehyde dehydrogenase (NAD+): L9O85_06235.
- 4-Aminobutyraldehyde => 4-Aminobutanoate. 4-Aminobutyraldehyde + NAD+ + H2O <=> 4-Aminobutanoate + NADH + H+ (R02549, EC 1.2.1.3). Catalysed by aldehyde dehydrogenase (NAD+): L9O85_06235.
- Putrescine => N-Acetylputrescine. Acetyl-CoA + Putrescine <=> CoA + N-Acetylputrescine (R01154, EC 2.3.1.57). Catalysed by diamine N-acetyltransferase: L9O85_06150.
- Carboxyspermidine => Spermidine. Carboxyspermidine <=> Spermidine + CO2 (R09081, EC 4.1.1.96). Catalysed by carboxynorspermidine decarboxylase: nspC (L9O85_04560).
- N1-[(S)-3-amino-3-carboxypropyl]agmatine => N1-(3-Aminopropyl)agmatine. N1-[(S)-3-amino-3-carboxypropyl]agmatine <=> N1-(3-Aminopropyl)agmatine + CO2 (R13284, EC 4.1.1.127). Catalysed by carboxyaminopropylagmatine decarboxylase: nspC.
- L-1-Pyrroline-3-hydroxy-5-carboxylate => Hydroxyproline. Hydroxyproline + NAD+ <=> L-1-Pyrroline-3-hydroxy-5-carboxylate + NADH + H+ (R03291, EC 1.5.1.2). Catalysed by pyrroline-5-carboxylate reductase: proC.
- L-1-Pyrroline-3-hydroxy-5-carboxylate => Hydroxyproline. Hydroxyproline + NADP+ <=> L-1-Pyrroline-3-hydroxy-5-carboxylate + NADPH + H+ (R03293, EC 1.5.1.2). Catalysed by pyrroline-5-carboxylate reductase: proC.
- L-erythro-4-Hydroxyglutamate => (4R)-4-Hydroxy-2-oxoglutarate. L-erythro-4-Hydroxyglutamate + 2-Oxoglutarate <=> (4R)-4-Hydroxy-2-oxoglutarate + L-Glutamate (R05052, EC 2.6.1.1). Catalysed by aspartate aminotransferase: L9O85_07335; aspartate aminotransferase: L9O85_12395.
- Carboxynorspermidine => Norspermidine. Carboxynorspermidine <=> Norspermidine + CO2 (R09082, EC 4.1.1.96). Catalysed by carboxynorspermidine decarboxylase: nspC.

This pathway is Arginine and proline metabolism - Lawsonibacter asaccharolyticus.
KEGG pathway lasa00330
Class: Metabolism > Amino acid metabolism

[Modules complete in this genome]
- Proline biosynthesis, glutamate => proline (M00015)
